DUMP biosynthesis in Candidatus Manganitrophus noduliformans

Class: Pyrimidine metabolism. Proteins placed by automatic annotation (unreviewed entries).

Sub-pathway: dUMP from dCTP (dUTP route)
Step 1 of 2: dCTP deaminase (EC 3.5.4.13). Genes: dcd (MNODULE_13395, A0A7X6IBQ4)
  dCTP + H2O + H(+) = dUTP + NH4(+) [RHEA:22680]
